L-leucine degradation in Rhinopithecus bieti

Class: Amino-acid degradation. Proteins placed by automatic annotation (unreviewed entries).

Sub-pathway: (S)-3-hydroxy-3-methylglutaryl-CoA from 3-isovaleryl-CoA
Step 1 of 3: isovaleryl-CoA dehydrogenase (EC 1.3.8.4); short-chain acyl-CoA dehydrogenase (EC 1.3.8.1). Genes: ENSRBIG00000043412.1 (A0A2K6MVY6)
  3-methylbutanoyl-CoA + oxidized [electron-transfer flavoprotein] + H(+) = 3-methylbut-2-enoyl-CoA + reduced [electron-transfer flavoprotein] [RHEA:12276]
  butanoyl-CoA + oxidized [electron-transfer flavoprotein] + H(+) = (2E)-butenoyl-CoA + reduced [electron-transfer flavoprotein] [RHEA:24004]
  hexanoyl-CoA + oxidized [electron-transfer flavoprotein] + H(+) = (2E)-hexenoyl-CoA + reduced [electron-transfer flavoprotein] [RHEA:43464]
  pentanoyl-CoA + oxidized [electron-transfer flavoprotein] + H(+) = (2E)-pentenoyl-CoA + reduced [electron-transfer flavoprotein] [RHEA:43456]
Step 2 of 3: methylcrotonoyl-CoA carboxylase (EC 6.4.1.4). Genes: ENSRBIG00000036318.1 (A0A2K6LMT0)
  3-methylbut-2-enoyl-CoA + hydrogencarbonate + ATP = 3-methyl-(2E)-glutaconyl-CoA + ADP + phosphate + H(+) [RHEA:13589]
